Methylamine degradation in Labedaea rhizosphaerae

Class: One-carbon metabolism. Proteins placed by automatic annotation (unreviewed entries).

Other members. Genes: EV186_1181 (A0A4R6RSC4), EV186_102734 (A0A4R6SIQ1)
